Chromatin organisation > post-translational histone modification > histone acetylation > NuA4 histone acetyltransferase complex > TINTIN module
Vaccinium macrocarpon, MapMan bin assignment (PLAZA 5.0)

Identifier: 12.3.1.1.3
Parent bin: Chromatin organisation > post-translational histone modification > histone acetylation > NuA4 histone acetyltransferase complex
Child terms with annotated genes: Chromatin organisation > post-translational histone modification > histone acetylation > NuA4 histone acetyltransferase complex > TINTIN module > methylation reader component MRG (2)

Chromatin organisation > post-translational histone modification > histone acetylation > NuA4 histone acetyltransferase complex > TINTIN module > methylation reader component MRG (2):
vmacro21477 vmacro05249
